# Arabinogalactan biosynthesis - Mycobacterium - Intrasporangium calvum
KEGG pathway ica00572
Organism: Intrasporangium calvum (Prokaryotes > Bacteria > Actinomycetota > Intrasporangium)
Genes are placed on KEGG's reference pathway by orthology. The organism may not use every step.
Only part of this genome's gene assignments is listed here.
Class: Metabolism > Glycan biosynthesis and metabolism

[Reactions]
  Decaprenol phosphate + UDP-N-acetyl-D-glucosamine => GlcNAc-pyrophosphoryldecaprenol. UDP-N-acetyl-D-glucosamine + Decaprenol phosphate <=> UMP + GlcNAc-pyrophosphoryldecaprenol (R12075, EC 2.7.8.35). Catalysed by UDP-GlcNAc:undecaprenyl-phosphate/decaprenyl-phosphate GlcNAc-1-phosphate transferase: Intca_2442.

[Other genes on the map]
  Intca_1662: coagulation factor 5/8 type domain protein [K16648; EC 2.4.2.-]
